# Cell cycle organisation > mitosis and meiosis > meiotic recombination > meiotic exit > meiotic exit regulator (MS5/TDM1)

Organism: Lolium perenne
Source: MapMan bin assignment (PLAZA 5.0)

Genes assigned to this bin (1):
- V3.Lp_chr5_0G17510

Identifier: 13.3.5.6.1
Parent bin: Cell cycle organisation > mitosis and meiosis > meiotic recombination > meiotic exit
